Carbohydrate-active enzymes of one genome, by CAZy family (locus or protein name [GenBank protein]).
Glycoside Hydrolases (GH) in 46 proteins; GlycosylTransferases (GT) in 174 proteins; Auxiliary Activitys (AA) in 3 proteins; Carbohydrate-Binding Modules (CBM) in 18 proteins

GH2
  BATHY1_LOCUS1611 [CAL6309562.1]
GH5
  BATHY1_LOCUS1627 [CAL6310102.1]
  BATHY1_LOCUS6470 [CAL6429038.1]
  BATHY1_LOCUS2632 [CAL6336214.1]
  BATHY1_LOCUS2891 [CAL6342794.1]
GH13
  BATHY1_LOCUS3901 [CAL6366983.1]
  BATHY1_LOCUS6219 (fragment) [CAL6422991.1]
GH14
  BATHY1_LOCUS7043 [CAL6442957.1]
  BATHY1_LOCUS3556 [CAL6358894.1]
  BATHY1_LOCUS6855 [CAL6438931.1]
GH18
  BATHY1_LOCUS2253 [CAL6326855.1]
GH28
  BATHY1_LOCUS3194 [CAL6350045.1]
GH31
  BATHY1_LOCUS3524 [CAL6357659.1]
  BATHY1_LOCUS5676 [CAL6409608.1]
  BATHY1_LOCUS3383 [CAL6354471.1]
GH33
  BATHY1_LOCUS2373 (fragment) [CAL6329923.1]
  BATHY1_LOCUS6669 [CAL6433741.1]
GH37
  BATHY1_LOCUS4685 [CAL6385588.1]
GH47
  BATHY1_LOCUS1197 (fragment) [CAL6299620.1]
  BATHY1_LOCUS2776 [CAL6339900.1]
  BATHY1_LOCUS2733 (fragment) [CAL6338861.1]
  BATHY1_LOCUS4454 (fragment) [CAL6379993.1]
GH77
  BATHY1_LOCUS1708 [CAL6312801.1]
GHnc
  BATHY1_LOCUS1831 [CAL6316513.1]
  BATHY1_LOCUS2148 [CAL6324388.1]
  BATHY1_LOCUS728 [CAL6287875.1]
  BATHY1_LOCUS2163 [CAL6324755.1]
  BATHY1_LOCUS1508 [CAL6306949.1]
  BATHY1_LOCUS4212 [CAL6374371.1]
  BATHY1_LOCUS5314 [CAL6400982.1]
  BATHY1_LOCUS286 [CAL6275888.1]
  BATHY1_LOCUS3202 [CAL6350230.1]
  BATHY1_LOCUS5420 [CAL6403448.1]
  BATHY1_LOCUS3347 [CAL6353620.1]
  BATHY1_LOCUS3075 [CAL6347165.1]
  BATHY1_LOCUS6339 [CAL6426038.1]
  BATHY1_LOCUS4750 [CAL6387386.1]
  BATHY1_LOCUS4861 [CAL6389921.1]
  BATHY1_LOCUS6588 [CAL6431821.1]
  BATHY1_LOCUS2146 [CAL6324338.1]
GT1
  BATHY1_LOCUS3754 (fragment) [CAL6363605.1]
  BATHY1_LOCUS435 [CAL6280671.1]
GT2
  BATHY1_LOCUS5346 [CAL6401711.1]
  BATHY1_LOCUS4122 [CAL6372071.1]
  BATHY1_LOCUS419 [CAL6280269.1]
  BATHY1_LOCUS795 [CAL6289280.1]
  BATHY1_LOCUS3088 [CAL6347483.1]
  BATHY1_LOCUS1091 (fragment) [CAL6296694.1]
  BATHY1_LOCUS3362 [CAL6353986.1]
  BATHY1_LOCUS3402 [CAL6354866.1]
GT4
  BATHY1_LOCUS384 [CAL6278239.1]
  BATHY1_LOCUS1636 [CAL6310413.1]
  BATHY1_LOCUS1636 (fragment) [CAL6310364.1]
  BATHY1_LOCUS6359 [CAL6426437.1]
  BATHY1_LOCUS1406 [CAL6304457.1]
  BATHY1_LOCUS3739 [CAL6363284.1]
  BATHY1_LOCUS5847 [CAL6413997.1]
  BATHY1_LOCUS5051 [CAL6394369.1]
  BATHY1_LOCUS1636 (fragment) [CAL6310388.1]
  BATHY1_LOCUS5567 [CAL6406934.1]
GT5
  BATHY1_LOCUS2427 [CAL6331248.1]
  BATHY1_LOCUS6884 [CAL6439509.1]
  BATHY1_LOCUS2307 [CAL6328110.1]
GT8
  BATHY1_LOCUS5087 [CAL6395239.1]
GT20
  BATHY1_LOCUS3040 [CAL6346343.1]
  BATHY1_LOCUS5989 [CAL6417459.1]
GT21
  BATHY1_LOCUS1458 (fragment) [CAL6305625.1]
GT22
  BATHY1_LOCUS4305 (fragment) [CAL6376549.1]
  BATHY1_LOCUS1229 [CAL6300336.1]
GT23
  BATHY1_LOCUS1593 [CAL6308923.1]
GT24
  BATHY1_LOCUS2943 [CAL6344028.1]
GT28
  BATHY1_LOCUS1622 (fragment) [CAL6309932.1]
GT29
  BATHY1_LOCUS1688 (fragment) [CAL6312152.1]
  BATHY1_LOCUS4673 [CAL6385317.1]
GT32
  BATHY1_LOCUS337 [CAL6277129.1]
  BATHY1_LOCUS410 [CAL6280096.1]
GT33
  BATHY1_LOCUS2243 [CAL6326653.1]
GT34
  BATHY1_LOCUS184 [CAL6273440.1]
  BATHY1_LOCUS3635 [CAL6360797.1]
GT35
  BATHY1_LOCUS2703 [CAL6337993.1]
  BATHY1_LOCUS1464 (fragment) [CAL6305746.1]
GT47
  BATHY1_LOCUS3424 (fragment) [CAL6355381.1]
  BATHY1_LOCUS2900 (fragment) [CAL6343010.1]
  BATHY1_LOCUS1324 [CAL6302580.1]
  BATHY1_LOCUS4874 [CAL6390215.1]
GT48+GT48
  BATHY1_LOCUS3960 (fragment) [CAL6368272.1]
GT49
  BATHY1_LOCUS372 [CAL6277966.1]
GT50
  BATHY1_LOCUS6371 [CAL6426666.1]
GT64
  BATHY1_LOCUS2458 (fragment) [CAL6331963.1]
GT66
  BATHY1_LOCUS4534 (fragment) [CAL6381949.1]
GT71
  BATHY1_LOCUS3093 (fragment) [CAL6347592.1]
GT76
  BATHY1_LOCUS6727 [CAL6435143.1]
GT77
  BATHY1_LOCUS5667 [CAL6409387.1]
  BATHY1_LOCUS1829 [CAL6316467.1]
  BATHY1_LOCUS5836 [CAL6413740.1]
  BATHY1_LOCUS33 [CAL6269891.1]
  BATHY1_LOCUS4659 [CAL6384978.1]
  BATHY1_LOCUS3378 [CAL6354370.1]
GT95
  BATHY1_LOCUS4037 [CAL6370038.1]
  BATHY1_LOCUS6076 [CAL6419569.1]
  BATHY1_LOCUS6112 [CAL6420433.1]
  BATHY1_LOCUS5369 [CAL6402246.1]
  BATHY1_LOCUS1516 [CAL6307149.1]
GT96
  BATHY1_LOCUS3224 [CAL6350792.1]
  BATHY1_LOCUS5669 [CAL6409440.1]
GTnc
  BATHY1_LOCUS3946 [CAL6367985.1]
  BATHY1_LOCUS6720 [CAL6434954.1]
  BATHY1_LOCUS6456 [CAL6428692.1]
  BATHY1_LOCUS7097 [CAL6444042.1]
  BATHY1_LOCUS272 [CAL6275571.1]
  BATHY1_LOCUS6694 [CAL6434323.1]
  BATHY1_LOCUS4138 [CAL6372445.1]
  BATHY1_LOCUS2201 [CAL6325648.1]
  BATHY1_LOCUS3045 [CAL6346450.1]
  BATHY1_LOCUS631 [CAL6285400.1]
  BATHY1_LOCUS34 [CAL6269915.1]
  BATHY1_LOCUS3339 [CAL6353421.1]
  BATHY1_LOCUS3832 [CAL6365402.1]
  BATHY1_LOCUS3612 [CAL6360213.1]
  BATHY1_LOCUS1136 [CAL6297627.1]
  BATHY1_LOCUS3644 [CAL6360991.1]
  BATHY1_LOCUS901 [CAL6292125.1]
  BATHY1_LOCUS1120 [CAL6297309.1]
  BATHY1_LOCUS3582 [CAL6359488.1]
  BATHY1_LOCUS6581 [CAL6431642.1]
  BATHY1_LOCUS6557 [CAL6431131.1]
  BATHY1_LOCUS941 [CAL6293077.1]
  BATHY1_LOCUS1841 [CAL6316729.1]
  BATHY1_LOCUS3654 [CAL6361257.1]
  BATHY1_LOCUS2734 (fragment) [CAL6338885.1]
  BATHY1_LOCUS5842 [CAL6413879.1]
  BATHY1_LOCUS1690 (fragment) [CAL6312175.1]
  BATHY1_LOCUS4812 [CAL6388870.1]
  BATHY1_LOCUS2480 (fragment) [CAL6332479.1]
  BATHY1_LOCUS2287 [CAL6327658.1]
  BATHY1_LOCUS2300 (fragment) [CAL6327941.1]
  BATHY1_LOCUS3864 [CAL6366094.1]
  BATHY1_LOCUS1456 [CAL6305571.1]
  BATHY1_LOCUS663 [CAL6286162.1]
  BATHY1_LOCUS2177 [CAL6325078.1]
  BATHY1_LOCUS5337 [CAL6401510.1]
  BATHY1_LOCUS6762 [CAL6436989.1]
  BATHY1_LOCUS321 [CAL6276720.1]
  BATHY1_LOCUS209 (fragment) [CAL6274038.1]
  BATHY1_LOCUS4177 [CAL6373526.1]
  BATHY1_LOCUS2369 [CAL6329830.1]
  BATHY1_LOCUS255 (fragment) [CAL6275163.1]
  BATHY1_LOCUS5736 [CAL6411387.1]
  BATHY1_LOCUS2496 [CAL6332865.1]
  BATHY1_LOCUS2730 (fragment) [CAL6338786.1]
  BATHY1_LOCUS876 [CAL6291522.1]
  BATHY1_LOCUS3008 [CAL6345591.1]
  BATHY1_LOCUS5328 (fragment) [CAL6401263.1]
  BATHY1_LOCUS5469 [CAL6404618.1]
  BATHY1_LOCUS2972 [CAL6344723.1]
  BATHY1_LOCUS6982 [CAL6441655.1]
  BATHY1_LOCUS358 [CAL6277625.1]
  BATHY1_LOCUS2731 (fragment) [CAL6338812.1]
  BATHY1_LOCUS5460 [CAL6404407.1]
  BATHY1_LOCUS4381 [CAL6378307.1]
  BATHY1_LOCUS2489 [CAL6332699.1]
  BATHY1_LOCUS3685 [CAL6362018.1]
  BATHY1_LOCUS4707 [CAL6386091.1]
  BATHY1_LOCUS2873 [CAL6342376.1]
  BATHY1_LOCUS4538 [CAL6382045.1]
  BATHY1_LOCUS68 [CAL6270732.1]
  BATHY1_LOCUS6464 [CAL6428894.1]
  BATHY1_LOCUS6931 [CAL6440499.1]
  BATHY1_LOCUS2478 [CAL6332430.1]
  BATHY1_LOCUS5572 [CAL6407056.1]
  BATHY1_LOCUS521 [CAL6282790.1]
  BATHY1_LOCUS2515 [CAL6333271.1]
  BATHY1_LOCUS5522 [CAL6405870.1]
  BATHY1_LOCUS2586 [CAL6335141.1]
  BATHY1_LOCUS4403 [CAL6378840.1]
  BATHY1_LOCUS6525 (fragment) [CAL6430385.1]
  BATHY1_LOCUS6983 [CAL6441677.1]
  BATHY1_LOCUS2481 [CAL6332505.1]
  BATHY1_LOCUS2384 [CAL6330182.1]
  BATHY1_LOCUS5595 [CAL6407645.1]
  BATHY1_LOCUS2086 [CAL6322858.1]
  BATHY1_LOCUS4533 [CAL6381925.1]
  BATHY1_LOCUS6794 [CAL6437624.1]
  BATHY1_LOCUS3330 [CAL6353202.1]
  BATHY1_LOCUS5600 [CAL6407769.1]
  BATHY1_LOCUS3809 [CAL6364907.1]
  BATHY1_LOCUS1581 [CAL6308638.1]
  BATHY1_LOCUS3822 [CAL6365212.1]
  BATHY1_LOCUS2015 [CAL6320865.1]
  BATHY1_LOCUS6045 [CAL6418780.1]
  BATHY1_LOCUS5687 (fragment) [CAL6409866.1]
  BATHY1_LOCUS3018 [CAL6345836.1]
  BATHY1_LOCUS6641 (fragment) [CAL6433057.1]
  BATHY1_LOCUS4050 [CAL6370358.1]
  BATHY1_LOCUS2807 (fragment) [CAL6340774.1]
  BATHY1_LOCUS699 [CAL6286996.1]
  BATHY1_LOCUS5058 [CAL6394544.1]
  BATHY1_LOCUS5240 [CAL6399258.1]
  BATHY1_LOCUS4561 (fragment) [CAL6382595.1]
  BATHY1_LOCUS490 [CAL6282025.1]
  BATHY1_LOCUS6232 [CAL6423288.1]
  BATHY1_LOCUS2560 [CAL6334333.1]
  BATHY1_LOCUS3904 [CAL6367007.1]
  BATHY1_LOCUS821 [CAL6290244.1]
  BATHY1_LOCUS1658 [CAL6311151.1]
GTnc+GT2
  BATHY1_LOCUS100 [CAL6271503.1]
  BATHY1_LOCUS1007 [CAL6294650.1]
GTnc+GT41
  BATHY1_LOCUS2980 [CAL6344924.1]
GTnc+GTnc
  BATHY1_LOCUS268 [CAL6275490.1]
AA2
  BATHY1_LOCUS6807 (fragment) [CAL6437904.1]
  BATHY1_LOCUS3581 (fragment) [CAL6359463.1]
AAnc
  BATHY1_LOCUS4767 [CAL6387796.1]
CBM1+CBM1+CBM1+CBM1
  BATHY1_LOCUS3117 [CAL6348154.1]
CBM20
  BATHY1_LOCUS418 [CAL6280242.1]
CBM20+GH77
  BATHY1_LOCUS1284 (fragment) [CAL6301604.1]
CBM41+CBM48+GH13
  BATHY1_LOCUS6402 [CAL6427343.1]
CBM45
  BATHY1_LOCUS4826 [CAL6389183.1]
CBM45+CBM45
  BATHY1_LOCUS2529 [CAL6333612.1]
CBM48
  BATHY1_LOCUS613 [CAL6284954.1]
  BATHY1_LOCUS6318 [CAL6425501.1]
  BATHY1_LOCUS5874 [CAL6414654.1]
CBM48+GH13
  BATHY1_LOCUS5443 [CAL6403982.1]
  BATHY1_LOCUS6564 [CAL6431301.1]
  BATHY1_LOCUS942 [CAL6293107.1]
  BATHY1_LOCUS2135 [CAL6324051.1]
CBM50+CBM20
  BATHY1_LOCUS6363 [CAL6426516.1]
CBM53+CBM53+CBM53+GT5
  BATHY1_LOCUS2429 (fragment) [CAL6331296.1]
CBM53+CBM53+GT5
  BATHY1_LOCUS2204 [CAL6325724.1]

Together, these records describe Bathycoccus prasinos D119.